# Biosynthesis of various plant secondary metabolites - Lelliottia jeotgali
KEGG pathway lef00999
Organism: Lelliottia jeotgali (Prokaryotes > Bacteria > Enterobacteria > Lelliottia)
Genes are placed on KEGG's reference pathway by orthology. The organism may not use every step.
Class: Metabolism > Biosynthesis of other secondary metabolites

Reactions:
- L-Methionine => S-Adenosyl-L-methionine. Orthophosphate + Diphosphate + S-Adenosyl-L-methionine <=> ATP + L-Methionine + H2O (R00177, EC 2.5.1.6). Catalysed by S-adenosylmethionine synthetase: LJPFL01_3423.
- cis-beta-D-Glucosyl-2-hydroxycinnamate => cis-2-Hydroxycinnamate. cis-beta-D-Glucosyl-2-hydroxycinnamate + H2O <=> cis-2-Hydroxycinnamate + D-Glucose (R04998, EC 3.2.1.21). Catalysed by beta-glucosidase: LJPFL01_2797.
- 3-Dehydroshikimate => 3,5-Dehydroshikimate. 3-Dehydroshikimate + NADP+ <=> 3,5-Dehydroshikimate + NADPH + H+ (R12885, EC 1.1.1.25). Catalysed by shikimate dehydrogenase: LJPFL01_3818.
